CoA synthesis in Escherichia coli ERR2221398
Subsystem of AGORA2 Escherichia coli ERR2221398, a genome-scale metabolic model of Escherichia coli ERR2221398, version 2.01. It holds 11 reactions and 10 genes.

reaction | equation | compartment | EC | gene rule | PMID
MOHMT: 3-methyl-2-oxobutanoate hydroxymethyltransferase | 3-methyl-2-oxobutanoate + Water + 5,10-Methylenetetrahydrofolate -> 2-Dehydropantoate + 5,6,7,8-Tetrahydrofolate | cytosol | 2.1.2.11 | ERR2221398.contigs.RAST.CDS.4783 | -
DPRr: 2 dehydropantoate 2 reductase | 2-Dehydropantoate + proton + Nicotinamide adenine dinucleotide phosphate - reduced <-> Nicotinamide adenine dinucleotide phosphate + (R)-Pantoate | cytosol | 1.1.1.169 | ERR2221398.contigs.RAST.CDS.599 or ERR2221398.contigs.RAST.CDS.1561 | -
PANTS: pantothenate synthase | beta-alanine + ATP + (R)-Pantoate -> AMP + proton + (R)-Pantothenate + Diphosphate | cytosol | 6.3.2.1 | ERR2221398.contigs.RAST.CDS.4782 | -
PNTK: Pantothenate Kinase | ATP + (R)-Pantothenate -> D-4-Phosphopantothenate + ADP + proton | cytosol | 2.7.1.33 | ERR2221398.contigs.RAST.CDS.125 | -
PPNCL3: Phosphopantothenate-Cysteine Ligase | D-4-Phosphopantothenate + ATP + L-cysteine -> N-((R)-4-Phosphopantothenoyl)-L-cysteine + AMP + proton + Diphosphate | cytosol | 6.3.2.-, 6.3.2.5 | ERR2221398.contigs.RAST.CDS.484 | -
PPCDC: Phosphopantothenoylcysteine Decarboxylase | N-((R)-4-Phosphopantothenoyl)-L-cysteine + proton -> Carbon dioxide + Pantetheine 4-phosphate | cytosol | 4.1.1.36 | ERR2221398.contigs.RAST.CDS.484 and ERR2221398.contigs.RAST.CDS.484 | -
PTPAT: Phosphopantetheine Adenylyltransferase (Ec 2.7.7.3) | ATP + proton + Pantetheine 4-phosphate -> Dephospho-CoA + Diphosphate | cytosol | - | ERR2221398.contigs.RAST.CDS.479 | -
DPCOAK: Dephospho Coenzyme A Kinase | ATP + Dephospho-CoA -> ADP + Coenzyme A + proton | cytosol | 2.7.1.24 | ERR2221398.contigs.RAST.CDS.4752 | -
r0671: (R)-4-Phosphopantothenate:L-Cysteine Ligase Ec:6.3.2.5 | D-4-Phosphopantothenate + CTP + L-cysteine -> N-((R)-4-Phosphopantothenoyl)-L-cysteine + CMP + proton + Diphosphate | cytosol | 6.3.2.5 | ERR2221398.contigs.RAST.CDS.484 | -
ACPS1: acyl-carrier protein synthase | apoprotein + Coenzyme A -> acyl carrier protein + proton + adenosine 3,5-bismonophosphate(4-) | cytosol | 2.7.8.7 | ERR2221398.contigs.RAST.CDS.4471 | -
ACPpds: [acyl-carrier-protein] phosphodiesterase | acyl carrier protein + Water -> apoprotein + proton + Pantetheine 4-phosphate | cytosol | 3.1.4.14 | ERR2221398.contigs.RAST.CDS.28 | -